RNA processing > organelle machinery > ribonuclease activities > polynucleotide phosphorylase (PNP)
Beta vulgaris, MapMan bin assignment (PLAZA 5.0)

Identifier: 16.11.1.1
Parent bin: RNA processing > organelle machinery > ribonuclease activities

Genes assigned to this bin (2):
- EL10Ac3g06617
- EL10Ac8g19521
